Organism: Streptomyces montanus. Proteins placed by automatic annotation (unreviewed entries).

Member: molybdopterin molybdotransferase (EC 2.10.1.1). Genes: FE633_32195 (A0A5R9FG69), FE633_10660 (A0A5R9G472)
  adenylyl-molybdopterin + molybdate = Mo-molybdopterin + AMP + H(+) [RHEA:35047]
Member: GTP 3',8-cyclase (EC 4.1.99.22). Genes: moaA (FE633_36285, A0A5R9FPH1)
  GTP + AH2 + S-adenosyl-L-methionine = (8S)-3',8-cyclo-7,8-dihydroguanosine 5'-triphosphate + 5'-deoxyadenosine + L-methionine + A + H(+) [RHEA:49576]
Member: cyclic pyranopterin monophosphate synthase (EC 4.6.1.17). Genes: moaC (FE633_10665, A0A5R9FWK7)
  (8S)-3',8-cyclo-7,8-dihydroguanosine 5'-triphosphate = cyclic pyranopterin phosphate + diphosphate [RHEA:49580]
Other members. Genes: FE633_10670 (A0A5R9FQX0)

Pathway: molybdopterin biosynthesis (cofactor biosynthesis) in Streptomyces montanus.
